# Carbohydrate metabolism > starch metabolism > degradation > sugar translocation > maltose transporter (MEX)

Organism: Zea mays
Source: MapMan bin assignment (MapMan store resource 537)

Genes assigned to this bin (1):
- LOC100283084 (maltose excess protein 1-like)

Identifier: 3.2.3.4.1
Parent bin: Carbohydrate metabolism > starch metabolism > degradation > sugar translocation
